Pathway: Teichoic acid biosynthesis - Tepidimonas taiwanensis
KEGG pathway ttw00552
Organism: Tepidimonas taiwanensis (Prokaryotes > Bacteria > Betaproteobacteria > Tepidimonas)
The steps and any description are KEGG's general ones. This genome's genes are matched to them by orthology.
Class: Metabolism > Glycan biosynthesis and metabolism

## Reactions
* di-trans,poly-cis-Undecaprenyl diphosphate => di-trans,poly-cis-Undecaprenyl phosphate. di-trans,poly-cis-Undecaprenyl diphosphate + H2O <=> di-trans,poly-cis-Undecaprenyl phosphate + Orthophosphate (R05627, EC 3.6.1.27). Catalysed by undecaprenyl-diphosphatase: LCC91_02030.
